PpGpp biosynthesis in Weissella ceti

Class: Purine metabolism. Proteins placed by automatic annotation (unreviewed entries).

Sub-pathway: ppGpp from GTP
Step 1 of 2: GTP diphosphokinase (EC 2.7.6.5). Genes: WS74_0744 (A0A075TZG8)
  GTP + ATP = guanosine 3'-diphosphate 5'-triphosphate + AMP [RHEA:22088]

Not placed at a step:
Other members. Genes: WS74_0429 (A0A075U5G0)
